Organism: Streptomyces bungoensis. Proteins placed by automatic annotation (unreviewed entries).

Sub-pathway: GMP from XMP (L-Gln route)
Step 1 of 1: GMP synthase (glutamine-hydrolyzing) (EC 6.3.5.2). Genes: guaA (AQJ66_13455, A0A101T4A4)
  XMP + L-glutamine + ATP + H2O = GMP + L-glutamate + AMP + diphosphate + 2 H(+) [RHEA:11680]

Pathway: GMP biosynthesis (purine metabolism) in Streptomyces bungoensis.
